Organism: Pseudovirgaria hyperparasitica. Proteins placed by automatic annotation (unreviewed entries).

Other members. Genes: EJ05DRAFT_479441 (A0A6A6VW45)

Pathway: pyridoxal 5'-phosphate salvage (cofactor metabolism) in Pseudovirgaria hyperparasitica.
